RNA biosynthesis > transcriptional regulation > transcription factor (HSF)
Beta vulgaris subsp. vulgaris, MapMan bin assignment (MapMan store resource 534)

Identifier: 15.5.13
Parent bin: RNA biosynthesis > transcriptional regulation

Genes assigned to this bin (17):
bv3_057240_hnxc, bv8_199170_kush, bv8_196260_ukur, bv5_106800_reui, bv4_087490_ejxx, bv3_065440_fztq, bv2_034490_udsn, bv8_201090_hune, bv_030250_atid, bv3_049720_frmg, bv7_160280_pcwa, bv_003250_arsd, bv5_100880_qdgj, bv4_073880_jqoq, bv5_119970_ctha, bv3_066350_xfje, bv3_061640_umpm
